Organism: Rhodoferax sediminis. Proteins placed by automatic annotation (unreviewed entries).

Member: 3-hydroxyacyl-CoA dehydrogenase (EC 1.1.1.35). Genes: EUB48_10480 (A0A515DB72), EUB48_11275 (A0A515DBJ2), EUB48_18745 (A0A515DFC0)
  a (3S)-3-hydroxyacyl-CoA + NAD(+) = a 3-oxoacyl-CoA + NADH + H(+) [RHEA:22432]
Other members. Genes: EUB48_17705 (A0A515DES9)

Pathway: fatty acid beta-oxidation (lipid metabolism) in Rhodoferax sediminis.
